Aminoacyl-tRNA synthetases in Musicola paradisiaca Ech703

Genome GCF_000023545.1 (Gammaproteobacteria); 21 of 26 orthologous groups present.

- AlaS, Alanyl-tRNA synthetase (COG0013; EC 6.1.1.7): DD703_RS04990 (WP_012764622.1, 875 aa)
- AsnS, Aspartyl/asparaginyl-tRNA synthetase (COG0017; EC 6.1.1.22): DD703_RS08175 (WP_012765252.1, 466 aa)
- ArgS, Arginyl-tRNA synthetase (COG0018; EC 6.1.1.19): DD703_RS10835 (WP_015853869.1, 576 aa)
- AspS, Aspartyl-tRNA synthetase (COG0173; EC 6.1.1.12): DD703_RS10770 (WP_015853856.1, 601 aa)
- CysS, Cysteinyl-tRNA synthetase (COG0215; EC 6.1.1.16): DD703_RS13235 (WP_015854343.1, 461 aa)
- GatA, Asp-tRNAAsn/Glu-tRNAGln amidotransferase A subunit or related amidase (COG0154; EC 6.3.5.7): DD703_RS04540 (WP_012764529.1, 469 aa), DD703_RS09185 (WP_012765451.1, 490 aa), DD703_RS17150 (WP_015855106.1, 447 aa)
- GlyS, Glycyl-tRNA synthetase beta subunit (COG0751; EC 6.1.1.14): DD703_RS00300 (WP_012763703.1, 689 aa)
- GlyQ, Glycyl-tRNA synthetase alpha subunit (COG0752; EC 6.1.1.14): DD703_RS00295 (WP_012763702.1, 304 aa)
- HisS, Histidyl-tRNA synthetase (COG0124; EC 6.1.1.21): DD703_RS13595 (WP_015854418.1, 424 aa)
- IleS, Isoleucyl-tRNA synthetase (COG0060; EC 6.1.1.5): DD703_RS02995 (WP_012764217.1, 940 aa)
- LeuS, Leucyl-tRNA synthetase (COG0495; EC 6.1.1.4): DD703_RS05495 (WP_012764720.1, 860 aa)
- LysU, Lysyl-tRNA synthetase (class II) (COG1190; EC 6.1.1.6): DD703_RS16375 (WP_015854958.1, 505 aa)
- MetG, Methionyl-tRNA synthetase (COG0143; EC 6.1.1.10): DD703_RS06005 (WP_012764816.1, 676 aa), DD703_RS15380 (WP_015854757.1, 749 aa)
- PheS, Phenylalanyl-tRNA synthetase alpha subunit (COG0016; EC 6.1.1.20): DD703_RS10220 (WP_015853747.1, 327 aa)
- PheT, Phenylalanyl-tRNA synthetase beta subunit (COG0072; EC 6.1.1.20): DD703_RS10215 (WP_015853746.1, 795 aa)
- ProS, Prolyl-tRNA synthetase (COG0442; EC 6.1.1.15): DD703_RS04365 (WP_012764501.1, 572 aa)
- SerS, Seryl-tRNA synthetase (COG0172; EC 6.1.1.11): DD703_RS11250 (WP_015853951.1, 431 aa)
- TrpS, Tryptophanyl-tRNA synthetase (COG0180; EC 6.1.1.2): DD703_RS01735 (WP_012763982.1, 334 aa)
- TyrS, Tyrosyl-tRNA synthetase (COG0162; EC 6.1.1.1): DD703_RS08455 (WP_023638264.1, 425 aa)
- ThrS, Threonyl-tRNA synthetase (COG0441; EC 6.1.1.3): DD703_RS10240 (WP_015853751.1, 642 aa)
- ValS, Valyl-tRNA synthetase (COG0525; EC 6.1.1.9): DD703_RS17715 (WP_015855214.1, 951 aa)
Not found in this genome: GatB (COG0064), GatC (COG0721), GRS1 (COG0423), LysS (COG1384), SepRS (COG2024)
